Molybdopterin biosynthesis in Blyttiomyces helicus

Class: Cofactor biosynthesis. Proteins placed by automatic annotation (unreviewed entries).

Member: cyclic pyranopterin monophosphate synthase (EC 4.6.1.17). Genes: BDK51DRAFT_15781 (A0A4P9VZE2)
  (8S)-3',8-cyclo-7,8-dihydroguanosine 5'-triphosphate = cyclic pyranopterin phosphate + diphosphate [RHEA:49580]
Other members. Genes: BDK51DRAFT_44253 (A0A4P9W2H8)
